Organism: Collinsella stercoris DSM 13279. Proteins placed by automatic annotation (unreviewed entries).

Sub-pathway: isopentenyl diphosphate from 1-deoxy-D-xylulose 5-phosphate
Step 1 of 6: 1-deoxy-D-xylulose-5-phosphate reductoisomerase (EC 1.1.1.267). Genes: dxr (COLSTE_01605, B6GBY6)
  2-C-methyl-D-erythritol 4-phosphate + NADP(+) = 1-deoxy-D-xylulose 5-phosphate + NADPH + H(+) [RHEA:13717]
Step 2 of 6: 2-C-methyl-D-erythritol 4-phosphate cytidylyltransferase (EC 2.7.7.60). Genes: ispD (COLSTE_01281, B6GB28)
  2-C-methyl-D-erythritol 4-phosphate + CTP + H(+) = 4-CDP-2-C-methyl-D-erythritol + diphosphate [RHEA:13429]
Step 3 of 6: 4-(cytidine 5'-diphospho)-2-C-methyl-D-erythritol kinase (EC 2.7.1.148). Genes: ispE (COLSTE_01258, B6GB06)
  4-CDP-2-C-methyl-D-erythritol + ATP = 4-CDP-2-C-methyl-D-erythritol 2-phosphate + ADP + H(+) [RHEA:18437]
Step 4 of 6: 2-C-methyl-D-erythritol 2,4-cyclodiphosphate synthase (EC 4.6.1.12). Genes: ispF (COLSTE_01282, B6GB29)
  4-CDP-2-C-methyl-D-erythritol 2-phosphate = 2-C-methyl-D-erythritol 2,4-cyclic diphosphate + CMP [RHEA:23864]
Step 5 of 6: (E)-4-hydroxy-3-methylbut-2-enyl-diphosphate synthase (flavodoxin) (EC 1.17.7.3). Genes: ispG (COLSTE_01603, B6GBY4)
  (2E)-4-hydroxy-3-methylbut-2-enyl diphosphate + oxidized [flavodoxin] + H2O + 2 H(+) = 2-C-methyl-D-erythritol 2,4-cyclic diphosphate + reduced [flavodoxin] [RHEA:43604]
Step 6 of 6: 4-hydroxy-3-methylbut-2-enyl diphosphate reductase (EC 1.17.7.4). Genes: ispH (COLSTE_01587, B6GBX2)
  isopentenyl diphosphate + 2 oxidized [2Fe-2S]-[ferredoxin] + H2O = (2E)-4-hydroxy-3-methylbut-2-enyl diphosphate + 2 reduced [2Fe-2S]-[ferredoxin] + 2 H(+) [RHEA:24488]
  dimethylallyl diphosphate + 2 oxidized [2Fe-2S]-[ferredoxin] + H2O = (2E)-4-hydroxy-3-methylbut-2-enyl diphosphate + 2 reduced [2Fe-2S]-[ferredoxin] + 2 H(+) [RHEA:24825]

Pathway: isopentenyl diphosphate biosynthesis via DXP pathway (isoprenoid biosynthesis) in Collinsella stercoris DSM 13279.
